Target: Zbtb32
Organism: Mus musculus (translated from human by orthology)
Evidence: text mining, prediction, high-throughput screens or automatic expansion of pathway diagrams; not curated as such by hand
Identifier: B2RQ06

Text-mined or predicted regulation:
- Fos (Protein c-Fos) regulates transcription of Zbtb32 [PAZAR, DoRothEA confidence D; PMID 20139302]
- Transcription factors without a cited paper, each regulates transcription of Zbtb32: Batf [ENCODE-distal, ENCODE-proximal]; Cebpa, E2f4, Egr1, Ets1, Hnf4a, Sox2, Stat1, Tfap2c, Znf263 [PAZAR, DoRothEA confidence D]; Chd2, Ebf1, Ep300, Mef2a, Mef2c, Nfkb1, Pax5, Rad21, Smc3, Spi1, Tbp, Tcf12, Usf1, Wrnip1, Zeb1 [ENCODE-distal]; Ctcf [ENCODE-distal, PAZAR, DoRothEA confidence D]; Nfkb2, Nfya, Nfyb [ReMap, DoRothEA confidence D]